Phospholipid metabolism in Moritella yayanosii

Class: Lipid metabolism. Proteins placed by automatic annotation (unreviewed entries).

Member: acyl phosphate:glycerol-3-phosphate acyltransferase (EC 2.3.1.275). Genes: plsY (MORIYA_2469, A0A330LXT8)
  an acyl phosphate + sn-glycerol 3-phosphate = a 1-acyl-sn-glycero-3-phosphate + phosphate [RHEA:34075]
Member: phosphate acyltransferase (EC 2.3.1.274). Genes: plsX (MORIYA_0966, A0A330LK47)
  a fatty acyl-[ACP] + phosphate = an acyl phosphate + holo-[ACP] [RHEA:42292]
